Proline degradation in Prodigiosinella LS101

Genome GCF_030388725.1 (Gammaproteobacteria); 2 of 2 orthologous groups present.

- AdhE, Succinate-semialdehyde dehydrogenase (COG1012; EC 1.2.1.16): PCO85_RS03385 (WP_290181560.1, 491 aa), PCO85_RS03600 (WP_290181592.1, 487 aa), PCO85_RS03625 (WP_290181594.1, 472 aa), PCO85_RS04140 (WP_290181681.1, 503 aa), PCO85_RS10670 (WP_290182844.1, 899 aa), PCO85_RS11820 (WP_290179172.1, 486 aa), PCO85_RS13480 (WP_290179491.1, 490 aa), PCO85_RS13635 (WP_290179531.1, 490 aa), PCO85_RS13730 (WP_290179556.1, 474 aa), PCO85_RS15505 (WP_290179902.1, 463 aa), PCO85_RS15700 (WP_290179946.1, 491 aa), PCO85_RS15715 (WP_290179949.1, 484 aa), PCO85_RS15875 (WP_290179986.1, 114 aa), PCO85_RS20990 (WP_290180793.1, 491 aa)
- PutA, Proline dehydrogenase (COG0506; EC 1.5.5.2): PCO85_RS15475 (WP_290179895.1, 376 aa), PCO85_RS21695 (WP_290183259.1, 1324 aa)
